A KEGG organism pathway
Organism: Cyprinus carpio (common carp) (Eukaryotes > Animals > Fishes > Cypriniformes)
Derived from the reference map by orthology, which does not show that the pathway is active here.

Interactions and regulation (reference wiring, genes placed by orthology)
  Key: -> activation, -| inhibition, => induced expression, =| repressed expression, --- binding, -+- dissociation, ..> indirect effect, -/- lost interaction, ... state change.
  insb group (insb, 109085261 [INS], 109085271 [INS], 122138744 [INS]) -> insra/109046541 [INSR]/109101073 [INSR]
  insra/109046541 [INSR]/109101073 [INSR] -> irs1 group (irs1, irs2a, 109104127 [IRS1], 109045204 [IRS2], 109083655 [IRS2], 109093374 [IRS2], 109093375 [IRS2], 109096615 [IRS2], 109096616 [IRS2], 109113581 [IRS2])
  irs1 group -> pik3cb group (pik3cb, pik3cd, pik3r3b, pik3r1, pik3r2, zgc:158659, 109050783 [PIK3CA_B_D], 109065668 [PIK3CA_B_D], 109075268 [PIK3CA_B_D], 109098872 [PIK3CA_B_D], 109103345 [PIK3CA_B_D], 109087913 [PIK3R1_2_3], 109090177 [PIK3R1_2_3], 109098472 [PIK3R1_2_3], 109099597 [PIK3R1_2_3])
  pik3cb group -> Phosphatidylinositol-3,4,5-trisphosphate
  Phosphatidylinositol-3,4,5-trisphosphate -> akt2 group (akt2, akt3a, akt2l, 109058889 [AKT], 109059197 [AKT], 109064384 [AKT], 109066531 [AKT], 109073518 [AKT], 109087888 [AKT], 109100905 [AKT], 109106773 [AKT], 109107413 [AKT])
  akt2 group -> adcy1b group (adcy1b, adcy2a, adcy2b, adcy3a, adcy5, adcy6b, adcy8, adcy9, 109062843 [ADCY1], 109094490 [ADCY1], 109104203 [ADCY1], 109066542 [ADCY2], 109092483 [ADCY2], 109112384 [ADCY2], 109080930 [ADCY3], 109090165 [ADCY3], 109113124 [ADCY3], 109102764 [ADCY4], 109073291 [ADCY5], 109059276 [ADCY6], 109066789 [ADCY6], 109092711 [ADCY6], 109080760 [ADCY7], 109091999 [ADCY7], 109049343 [ADCY8], 109053960 [ADCY8], 109058863 [ADCY8], 109078891 [ADCY8], 109107554 [ADCY8], 109113019 [ADCY8], 109046870 [ADCY9], 109056249 [ADCY9], 109100489 [ADCY9])
  akt2 group -| foxo3a group (foxo3a, 109048466 [FOXO1], 109078089 [FOXO1], 109080296 [FOXO1], 109103872 [FOXO1], 109071457 [FOXO3]) (phosphorylation)
  akt2 group -> 109052678 [MTOR] group (109052678 [MTOR], 109094977 [MTOR], 109080016 [RAPTOR], 109049308 [AKT1S1], 109109154 [AKT1S1]) (phosphorylation)
  akt2 group -> prkaa1 group (prkaa1, prkaa2, prkab2, prkab1a, prkag3a, prkag3b, prkag1, 109061980 [PRKAA], 109113302 [PRKAA], 109097852 [PRKAB], 109109881 [PRKAB], 109109890 [PRKAB], 109050095 [PRKAG], 109062987 [PRKAG], 109085726 [PRKAG], 109094146 [PRKAG]) (indirect effect)
  adcy1b group -> 3',5'-Cyclic AMP
  3',5'-Cyclic AMP -> prkacaa group (prkacaa, prkacbb, prkacba, 109052191 [PKA], 109054723 [PKA], 109063835 [PKA], 109072788 [PKA], 109105744 [PKA], 109107561 [PKA])
  prkacaa group -| foxo3a group (phosphorylation)
  foxo3a group => 109050889 [katE]/109050890 [katE]; atg5/109065425 [ATG5]
  prkaa1 group -| 109052678 [MTOR] group
  109052678 [MTOR] group -> rps6kb1a group (rps6kb1a, 109083699 [RPS6KB], 109083881 [RPS6KB], 109112053 [RPS6KB]) (phosphorylation)
  igf1 group (igf1, 109063573 [IGF1], 109068761 [IGF1], 109077408 [IGF1]) -> 109059319 [IGF1R] group (109059319 [IGF1R], 109079742 [IGF1R], 109095255 [IGF1R], 109104460 [IGF1R], 109105001 [IGF1R])
  109059319 [IGF1R] group -> hrasb group (hrasb, 109047565 [HRAS], 109055369 [HRAS], 109062366 [HRAS], 109070813 [HRAS], 109048105 [KRAS], 109050773 [KRAS], 109059246 [KRAS], zgc:55558, 109084682 [NRAS], 109084683 [NRAS])
  hrasb group -> pik3cb group
  109085261 [INS] group (insb, igf1, 109085261 [INS], 109085271 [INS], 122138744 [INS], 109063573 [IGF1], 109068761 [IGF1], 109077408 [IGF1]) -> 109059319 [IGF1R] group
  109059319 [IGF1R] group -> irs1/109104127 [IRS1]; pik3cb group
  irs1/109104127 [IRS1] -> pik3cb group
  akt2 group -| foxo3a/109071457 [FOXO3] (phosphorylation)
  akt2 group -> 109052678 [MTOR]/109094977 [MTOR]/109080016 [RAPTOR] (phosphorylation)
  foxo3a/109071457 [FOXO3] => sod1/109098068 [SOD1]; hsp70.3 group (hsp70.3, hsc70, cryabb, 109054179 [HSPA1_6_8], 109071504 [HSPA1_6_8], 109084538 [HSPA1_6_8], 109094113 [HSPA1_6_8], 109097335 [HSPA1_6_8], 109097342 [HSPA1_6_8], 109103533 [HSPA1_6_8], 122136564 [HSPA1_6_8], 122137938 [HSPA1_6_8], 122145921 [HSPA1_6_8], 109063073 [CRYAB], 109080416 [CRYAB], 109088095 [CRYAB], 109088826 [CRYAB], 109103690 [CRYAB])
  109052678 [MTOR]/109094977 [MTOR]/109080016 [RAPTOR] -> rps6kb1a group (phosphorylation)
  109052678 [MTOR]/109094977 [MTOR]/109080016 [RAPTOR] -| eif4ebp2/109100665 [EIF4EBP2]
  eif4ebp2/109100665 [EIF4EBP2] => sod1/109098068 [SOD1]; hsp70.3 group
  109064745 [SIRT1]/109080283 [SIRT1]/109093639 [SIRT1] -> foxo3a group
  prkaa1 group -| 109052678 [MTOR]/109094977 [MTOR]/109080016 [RAPTOR]
  109057215 [HDAC1_2]/109086302 [HDAC1_2] -| 109064745 [SIRT1]/109080283 [SIRT1]/109093639 [SIRT1] (indirect effect)
  insra/109046541 [INSR]/109101073 [INSR] -> irs1/109104127 [IRS1]; pik3cd group (pik3cb, pik3cd, zgc:158659, 109050783 [PIK3CA_B_D], 109065668 [PIK3CA_B_D], 109075268 [PIK3CA_B_D], 109098872 [PIK3CA_B_D], 109103345 [PIK3CA_B_D])
  irs1/109104127 [IRS1] -> pik3cd group
  pik3cd group -> Phosphatidylinositol-3,4,5-trisphosphate
  rps6kb1a group -| 109096535 [FOXA2]
  109096535 [FOXA2] => 109050889 [katE]/109050890 [katE]
  foxo3a/109071457 [FOXO3] => 109050889 [katE]/109050890 [katE]
  109064745 [SIRT1]/109080283 [SIRT1]/109093639 [SIRT1] -> foxo3a/109071457 [FOXO3]

Genes
  zgc:158659 (109048493): phosphatidylinositol 4,5-bisphosphate 3-kinase catalytic subunit alpha isoform [K00922; EC 2.7.1.153]
  109050783: LOW QUALITY PROTEIN: phosphatidylinositol 4,5-bisphosphate 3-kinase catalytic subunit alpha isoform-like [K00922; EC 2.7.1.153]
  109065668: phosphatidylinositol 4,5-bisphosphate 3-kinase catalytic subunit delta isoform-like [K00922; EC 2.7.1.153]
  pik3cb (109065794): phosphatidylinositol 4,5-bisphosphate 3-kinase catalytic subunit beta isoform isoform X1 [K00922; EC 2.7.1.153]
  109075268: phosphatidylinositol 4,5-bisphosphate 3-kinase catalytic subunit alpha isoform-like [K00922; EC 2.7.1.153]
  pik3cd (109085204): phosphatidylinositol 4,5-bisphosphate 3-kinase catalytic subunit delta isoform-like [K00922; EC 2.7.1.153]
  109098872: LOW QUALITY PROTEIN: phosphatidylinositol 4,5-bisphosphate 3-kinase catalytic subunit alpha isoform-like [K00922; EC 2.7.1.153]
  109103345: phosphatidylinositol 4,5-bisphosphate 3-kinase catalytic subunit beta isoform-like [K00922; EC 2.7.1.153]
  pik3r3b (109069037): phosphatidylinositol 3-kinase regulatory subunit gamma isoform X1 [K02649]
  pik3r1 (109076137): phosphatidylinositol 3-kinase regulatory subunit alpha-like [K02649]
  109087913: LOW QUALITY PROTEIN: phosphatidylinositol 3-kinase regulatory subunit alpha-like [K02649]
  109090177: phosphatidylinositol 3-kinase regulatory subunit alpha-like [K02649]
  109098472: phosphatidylinositol 3-kinase regulatory subunit gamma [K02649]
  pik3r2 (109099098): LOW QUALITY PROTEIN: phosphatidylinositol 3-kinase regulatory subunit beta-like [K02649]
  109099597: phosphatidylinositol 3-kinase regulatory subunit gamma-like [K02649]
  109047565: GTPase HRas-like [K02833]
  109055369: GTPase HRas [K02833]
  109062366: GTPase HRas-like [K02833]
  hrasb (109062821): HRas proto-oncogene, GTPase b [K02833]
  109070813: GTPase HRas [K02833]
  109054179: heat shock 70 kDa protein-like [K03283]
  hsp70.3 (109057161): heat shock 70 kDa protein [K03283]
  hsc70 (109068468): heat shock cognate 71 kDa protein-like [K03283]
  109071504: heat shock 70 kDa protein 1-like [K03283]
  109084538: heat shock 70 kDa protein [K03283]
  109094113: LOW QUALITY PROTEIN: heat shock cognate 71 kDa protein-like [K03283]
  109097335: heat shock cognate 71 kDa protein [K03283]
  109097342: LOW QUALITY PROTEIN: heat shock cognate 71 kDa protein-like [K03283]
  109103533: heat shock cognate 71 kDa protein-like [K03283]
  122136564: heat shock 70 kDa protein-like [K03283]
  122137938: heat shock 70 kDa protein-like [K03283]
  122145921: heat shock 70 kDa protein 1-like [K03283]
  109050889: LOW QUALITY PROTEIN: catalase-like [K03781; EC 1.11.1.6]
  109050890: catalase-like [K03781; EC 1.11.1.6]
  prkacaa (109052186): cAMP-dependent protein kinase catalytic subunit alpha isoform X1 [K04345; EC 2.7.11.11]
  109052191: cAMP-dependent protein kinase catalytic subunit alpha isoform X1 [K04345; EC 2.7.11.11]
  prkacbb (109054710): cAMP-dependent protein kinase catalytic subunit beta isoform X1 [K04345; EC 2.7.11.11]
  109054723: cAMP-dependent protein kinase catalytic subunit beta-like isoform X1 [K04345; EC 2.7.11.11]
  109063835: cAMP-dependent protein kinase catalytic subunit alpha-like isoform X1 [K04345; EC 2.7.11.11]
  109072788: cAMP-dependent protein kinase catalytic subunit alpha-like [K04345; EC 2.7.11.11]
  prkacba (109102572): cAMP-dependent protein kinase catalytic subunit alpha-like isoform X1 [K04345; EC 2.7.11.11]
  109105744: cAMP-dependent protein kinase catalytic subunit alpha-like [K04345; EC 2.7.11.11]
  109107561: cAMP-dependent protein kinase catalytic subunit alpha-like [K04345; EC 2.7.11.11]
  109058889: RAC-alpha serine/threonine-protein kinase-like [K04456; EC 2.7.11.1]
  109059197: RAC-alpha serine/threonine-protein kinase [K04456; EC 2.7.11.1]
  109064384: RAC-gamma serine/threonine-protein kinase-like [K04456; EC 2.7.11.1]
  109066531: RAC-gamma serine/threonine-protein kinase-like [K04456; EC 2.7.11.1]
  109073518: RAC-beta serine/threonine-protein kinase-like [K04456; EC 2.7.11.1]
  akt2 (109085548): RAC-beta serine/threonine-protein kinase [K04456; EC 2.7.11.1]
  109087888: LOW QUALITY PROTEIN: RAC-beta serine/threonine-protein kinase-like [K04456; EC 2.7.11.1]
  akt3a (109099970): RAC-gamma serine/threonine-protein kinase isoform X1 [K04456; EC 2.7.11.1]
  109100905: RAC-gamma serine/threonine-protein kinase-like [K04456; EC 2.7.11.1]
  akt2l (109104191): v-akt murine thymoma viral oncogene homolog 2, like [K04456; EC 2.7.11.1]
  109106773: RAC-alpha serine/threonine-protein kinase-like [K04456; EC 2.7.11.1]
  109107413: RAC-alpha serine/threonine-protein kinase-like [K04456; EC 2.7.11.1]
  109085261: insulin [K04526]
  109085271: insulin [K04526]
  insb (109094548): preproinsulin b [K04526]
  122138744: insulin [K04526]
  109046541: insulin receptor-like [K04527; EC 2.7.10.1]
  insra (109078623): insulin receptor a [K04527; EC 2.7.10.1]
  109101073: insulin receptor [K04527; EC 2.7.10.1]
  sod1 (109097902): superoxide dismutase [Cu-Zn] [K04565; EC 1.15.1.1]
  109098068: superoxide dismutase [Cu-Zn]-like [K04565; EC 1.15.1.1]
  rps6kb1a (109082498): ribosomal protein S6 kinase beta-1 [K04688; EC 2.7.11.1]
  109083699: ribosomal protein S6 kinase beta-1-like [K04688; EC 2.7.11.1]
  109083881: ribosomal protein S6 kinase beta-1-like [K04688; EC 2.7.11.1]
  109112053: ribosomal protein S6 kinase beta-1-like [K04688; EC 2.7.11.1]
  109059319: insulin-like growth factor 1 receptor [K05087; EC 2.7.10.1]
  109079742: insulin-like growth factor 1 receptor [K05087; EC 2.7.10.1]
  109095255: insulin-like growth factor 1 receptor isoform X1 [K05087; EC 2.7.10.1]
  109104460: insulin-like growth factor 1 receptor isoform X1 [K05087; EC 2.7.10.1]
  109105001: LOW QUALITY PROTEIN: insulin-like growth factor 1 receptor [K05087; EC 2.7.10.1]
  109063573: insulin-like growth factor 1 [K05459]
  109068761: insulin-like growth factor 1 [K05459]
  igf1 (109077376): insulin-like growth factor I, adult form isoform X1 [K05459]
  109077408: insulin-like growth factor 1 [K05459]
  109057215: probable histone deacetylase 1-B [K06067; EC 3.5.1.98]
  109086302: LOW QUALITY PROTEIN: probable histone deacetylase 1-B [K06067; EC 3.5.1.98]
  109045204: insulin receptor substrate 2-B-like isoform X1 [K07187]
  109083655: insulin receptor substrate 2-like [K07187]
  109093374: insulin receptor substrate 2-B-like [K07187]
  109093375: insulin receptor substrate 2-B-like isoform X1 [K07187]
  irs2a (109094505): insulin receptor substrate 2-like isoform X1 [K07187]
  109096615: insulin receptor substrate 2-like [K07187]
  109096616: LOW QUALITY PROTEIN: insulin receptor substrate 2-like [K07187]
  109113581: insulin receptor substrate 2-like [K07187]
  109061980: 5'-AMP-activated protein kinase catalytic subunit alpha-1-like [K07198; EC 2.7.11.31]
  prkaa1 (109090650): 5'-AMP-activated protein kinase catalytic subunit alpha-1 isoform X1 [K07198; EC 2.7.11.31]
  109113302: LOW QUALITY PROTEIN: 5'-AMP-activated protein kinase catalytic subunit alpha-2-like [K07198; EC 2.7.11.31]
  prkaa2 (109113825): 5'-AMP-activated protein kinase catalytic subunit alpha-2 [K07198; EC 2.7.11.31]
  prkab2 (109084738): 5'-AMP-activated protein kinase subunit beta-2-like [K07199]
  109097852: 5'-AMP-activated protein kinase subunit beta-1-like [K07199]
  prkab1a (109097856): 5'-AMP-activated protein kinase subunit beta-1-like [K07199]
  109109881: 5'-AMP-activated protein kinase subunit beta-1-like isoform X1 [K07199]
  109109890: 5'-AMP-activated protein kinase subunit beta-1-like isoform X1 [K07199]
  109050095: 5'-AMP-activated protein kinase subunit gamma-2-like [K07200]
  109062987: 5'-AMP-activated protein kinase subunit gamma-1-like isoform X1 [K07200]
  109085726: 5'-AMP-activated protein kinase subunit gamma-2-like [K07200]
  prkag3a (109092314): 5'-AMP-activated protein kinase subunit gamma-1-like isoform X1 [K07200]
  109094146: 5'-AMP-activated protein kinase subunit gamma-1-like [K07200]
  prkag3b (109096277): 5'-AMP-activated protein kinase subunit gamma-1-like [K07200]
  prkag1 (109113090): 5'-AMP-activated protein kinase subunit gamma-1-like [K07200]
  109048466: forkhead box protein O1-B-like [K07201]
  109078089: LOW QUALITY PROTEIN: forkhead box protein O1-B-like [K07201]
  109080296: forkhead box protein O1-B-like [K07201]
  109103872: forkhead box protein O1-A-like isoform X1 [K07201]
  109052678: serine/threonine-protein kinase mTOR [K07203; EC 2.7.11.1]
  109094977: LOW QUALITY PROTEIN: serine\/threonine-protein kinase mTOR [K07203; EC 2.7.11.1]
  109080016: LOW QUALITY PROTEIN: regulatory-associated protein of mTOR-like [K07204]
  109048105: GTPase HRas-like [K07827]
  109050773: GTPase KRas-like [K07827]
  109059246: GTPase KRas isoform X2 [K07827]
  zgc:55558 (109069553): GTPase HRas-like isoform X1 [K07827]
  109084682: GTPase NRas-like [K07828]
  109084683: GTPase NRas [K07828]
  109096535: forkhead box protein A2 [K08035]
  109062843: adenylate cyclase type 1-like [K08041; EC 4.6.1.1]
  adcy1b (109064752): adenylate cyclase type 1b [K08041; EC 4.6.1.1]
  109094490: adenylate cyclase 1 [K08041; EC 4.6.1.1]
  109104203: adenylate cyclase type 1-like [K08041; EC 4.6.1.1]
  109066542: adenylate cyclase type 2-like [K08042; EC 4.6.1.1]
  adcy2a (109068199): adenylate cyclase type 2 [K08042; EC 4.6.1.1]
  adcy2b (109086675): LOW QUALITY PROTEIN: adenylate cyclase type 2b [K08042; EC 4.6.1.1]
  109092483: adenylate cyclase 2 [K08042; EC 4.6.1.1]
  109112384: adenylate cyclase 2 [K08042; EC 4.6.1.1]
  adcy3a (109061725): adenylate cyclase type 3 [K08043; EC 4.6.1.1]
  109080930: adenylate cyclase 3 [K08043; EC 4.6.1.1]
  109090165: adenylate cyclase type 3-like [K08043; EC 4.6.1.1]
  109113124: adenylate cyclase 3 [K08043; EC 4.6.1.1]
  109102764: adenylate cyclase type 4-like [K08044; EC 4.6.1.1]
  adcy5 (109052630): adenylate cyclase type 5 isoform X1 [K08045; EC 4.6.1.1]
  109073291: adenylate cyclase type 5-like [K08045; EC 4.6.1.1]
  adcy6b (109056841): adenylate cyclase type 6-like [K08046; EC 4.6.1.1]
  109059276: adenylate cyclase 6 [K08046; EC 4.6.1.1]
  109066789: adenylate cyclase type 6-like [K08046; EC 4.6.1.1]
  109092711: LOW QUALITY PROTEIN: adenylate cyclase type 6-like [K08046; EC 4.6.1.1]
  109080760: adenylate cyclase type 2-like [K08047; EC 4.6.1.1]
  109091999: adenylate cyclase type 2-like [K08047; EC 4.6.1.1]
  109049343: adenylate cyclase type 8-like [K08048; EC 4.6.1.1]
  109053960: adenylate cyclase type 8-like [K08048; EC 4.6.1.1]
  109058863: adenylate cyclase 8 [K08048; EC 4.6.1.1]
  109078891: adenylate cyclase type 8-like [K08048; EC 4.6.1.1]
  109107554: adenylate cyclase 8 [K08048; EC 4.6.1.1]
  adcy8 (109108520): adenylate cyclase type 8 [K08048; EC 4.6.1.1]
  109113019: adenylate cyclase 8 [K08048; EC 4.6.1.1]
  109046870: LOW QUALITY PROTEIN: adenylate cyclase type 9-like [K08049; EC 4.6.1.1]
  adcy9 (109046899): adenylate cyclase type 9 [K08049; EC 4.6.1.1]
  109056249: adenylate cyclase 9 [K08049; EC 4.6.1.1]
  109100489: adenylate cyclase 9 [K08049; EC 4.6.1.1]
  atg5 (109065423): autophagy protein 5 isoform X1 [K08339]
  109065425: autophagy protein 5-like [K08339]
  109071457: forkhead box protein O3-like [K09408]
  foxo3a (109107864): forkhead box protein O3-like [K09408]
  109063073: alpha-crystallin A chain-like isoform X1 [K09542]
  109080416: alpha-crystallin B chain-like isoform X1 [K09542]
  109088095: alpha-crystallin B chain-like [K09542]
  109088826: alpha-crystallin A chain-like [K09542]
  cryabb (109090897): alpha-crystallin B chain-like [K09542]
  109103690: alpha-crystallin B chain-like [K09542]
  109064745: NAD-dependent protein deacetylase sirtuin-1-like [K11411; EC 2.3.1.286]
  109080283: NAD-dependent protein deacetylase sirtuin-1-like [K11411; EC 2.3.1.286]
  109093639: NAD-dependent protein deacetylase sirtuin-1-like [K11411; EC 2.3.1.286]
  irs1 (109045228): LOW QUALITY PROTEIN: insulin receptor substrate 1-B-like [K16172]
  109104127: insulin receptor substrate 1-B-like isoform X1 [K16172]
  109049308: uncharacterized protein LOC109049308 [K16184]
  109109154: uncharacterized protein LOC109109154 [K16184]
  eif4ebp2 (109066111): eukaryotic translation initiation factor 4E binding protein 2 [K18644]
  109100665: eukaryotic translation initiation factor 4E binding protein 2 [K18644]

Name of this pathway: Longevity regulating pathway - multiple species - Cyprinus carpio (common carp)
KEGG pathway ccar04213
Class: Organismal Systems > Aging
